AGORA2 Raoultella ornithinolytica 10 5246: Vitamin B12 metabolism
Organism: Raoultella ornithinolytica 10 5246
17 reactions and 16 genes.

- ATP + Cobinamide + proton ⇌ Adenosyl cobinamide + triphosphate(5-) in the cytosol. Cobinamide adenyltransferase (EC 2.5.1.17), encoded by HMPREF9690_RS16465.
- Adenosyl cobinamide + ATP → Adenosyl cobinamide phosphate + ADP + proton in the cytosol. Adenosyl cobinamide kinase (EC 2.7.1.156), encoded by HMPREF9690_RS06730.
- Adenosyl cobinamide phosphate + GTP + proton → Adenosine-GDP-cobinamide + Diphosphate in the cytosol. Adenosyl cobinamide phosphate guanyltransferase (EC 2.7.1.156), encoded by 883121.3.3972_35.peg.
- Adenosine-GDP-cobinamide + N1-(alpha-D-ribosyl)-5,6-dimethylbenzimidazole → Adenosylcobalamin + GMP + proton in the cytosol. Adenosylcobalamin 5-phosphate synthase (EC 3.1.3.73), encoded by 883121.3.3971_38.peg.
- Adenosyl cobinamide + GTP → Adenosyl cobinamide phosphate + GDP + proton in the cytosol. Adenosyl cobinamide kinase (GTP) (EC 2.7.1.156), encoded by HMPREF9690_RS06730.
- 2 S-Adenosyl-L-methionine + Coproporphyrinogen III → 2 Carbon dioxide + 2 5-Deoxyadenosine + 2 L-methionine + Protoporphyrinogen IX in the cytosol. Oxygen Independent coproporphyrinogen-III oxidase (EC 1.3.99.22), encoded by HMPREF9690_RS01920.
- 3 Fumarate + Protoporphyrinogen IX → Protoporphyrin + 3 Succinate in the cytosol. protoporphyrinogen oxidase (anaerobic) (EC 1.3.3.4), encoded by HMPREF9690_RS00010.
- ATP + Cob(I)yrinate a,c diamide + proton → Adenosyl cobyrinate diamide + triphosphate(5-) in the cytosol. cob(I)yrinic acid a,c-diamide adenosyltransferase (EC 2.5.1.17), encoded by 883121.3.1944_29.peg.
- Adenosyl cobyrinate diamide + 4 ATP + 4 L-glutamine + 4 Water → adenosyl-cobyric acid + 4 ADP + 4 L-glutamate + 4 proton + 4 hydrogenphosphate in the cytosol. adenosylcobyric acid synthase (glutamine-hydrolysing) (EC 6.3.5.10), encoded by 883121.3.3973.peg.
- adenosyl-cobyric acid + 1-Aminopropan-2-ol + ATP → Adenosyl cobinamide + ADP + proton + hydrogenphosphate in the cytosol. adenosylcobinamide-phosphate synthase (EC 6.3.1.10), encoded by 883121.3.1774.peg.
- adenosyl-cobyric acid + D-1-Aminopropan-2-ol O-phosphate + ATP → Adenosyl cobinamide phosphate + ADP + proton + hydrogenphosphate in the cytosol. adenosylcobinamide-phosphate synthase (EC 6.3.1.10), encoded by 883121.3.3974_33.peg.
- N1-(5-Phospho-alpha-D-ribosyl)-5,6-dimethylbenzimidazole + Water → hydrogenphosphate + N1-(alpha-D-ribosyl)-5,6-dimethylbenzimidazole in the cytosol. alpha-ribazole 5-phosphate phosphatase (EC 3.1.3.-), encoded by HMPREF9690_RS19630.
- proton + L-Threonine O-3-phosphate → D-1-Aminopropan-2-ol O-phosphate + Carbon dioxide in the cytosol. threonine-phosphate decarboxylase (EC 4.1.1.81), encoded by 883121.3.3975.peg.
- S-Adenosyl-L-methionine + Uroporphyrinogen III ⇌ S-Adenosyl-L-homocysteine + proton + Precorrin 1 in the cytosol. S adenosyl L methionine uroporphyrinogen III C methyltransferase, encoded by HMPREF9690_RS04035 or HMPREF9690_RS07015.
- S-Adenosyl-L-methionine + Precorrin 1 ⇌ S-Adenosyl-L-homocysteine + dihydrosirohydrochlorin in the cytosol. S adenosyl L methionine precorrin 1 C methyltransferase, encoded by HMPREF9690_RS04035 or HMPREF9690_RS07015.
- dihydrosirohydrochlorin + Nicotinamide adenine dinucleotide → proton + Nicotinamide adenine dinucleotide - reduced + sirohydrochlorin in the cytosol. sirohydrochlorin dehydrogenase (NAD) (EC 1.3.1.76, 2.1.1.107), encoded by 883121.3.3913_1_2.peg or 883121.3.3913_1_2.peg or 883121.3.4535_1_2.peg or 883121.3.4535_1_2.peg.
- Fe2+ + sirohydrochlorin → 3 proton + Siroheme in the cytosol. sirohydrochlorin ferrochelatase (EC 2.1.1.107, 1.3.1.76, 4.99.1.4), encoded by HMPREF9690_RS04035 or HMPREF9690_RS07015.

Genes: 883121.3.3972_35.peg, 883121.3.1774.peg, 883121.3.3974_33.peg, 883121.3.3973.peg, HMPREF9690_RS06730, 883121.3.3971_38.peg, HMPREF9690_RS16465, HMPREF9690_RS01920, 883121.3.1944_29.peg, HMPREF9690_RS04035, HMPREF9690_RS07015, HMPREF9690_RS00010, HMPREF9690_RS19630, 883121.3.3913_1_2.peg, 883121.3.4535_1_2.peg, 883121.3.3975.peg